One subsystem of EMBL GEMs Curvibacter lanceolatus ATCC 14669, a genome-scale metabolic model of Curvibacter lanceolatus ATCC 14669: 4 reactions and 7 genes.
The model file names no subsystems; reactions are grouped by the subsystem or pathway that their identifiers have in BiGG, VMH, KEGG or MetaCyc, so a group may be only a fragment of its pathway.

reaction | equation | compartment | EC | gene rule | PMID
Glycerol-3-phosphate dehydrogenase (FAD) | FAD + Glycerol 3-phosphate => Dihydroxyacetone phosphate + FADH2 | cytosol | 1.1.99.5 | WP_031255760.1 | -
Inositol 2-dehydrogenase | Myo-Inositol + NAD+ => H+ + NADH + 2-Inosose | cytosol | 1.1.1.18 | WP_019575900.1 or WP_019577514.1 | -
3-oxoacid CoA-transferase (Succinyl-CoA: acetoacetate) | Acetoacetate + Succinyl-CoA => Acetoacetyl-CoA + Succinate | cytosol | 2.8.3.5 | WP_019572620.1 or WP_019575212.1 or (WP_019575212.1 and WP_019575213.1) | -
Pyruvate,phosphate dikinase. | ATP + Phosphate + Pyruvate => AMP + H+ + Phosphoenolpyruvate + Diphosphate | cytosol | 2.7.9.1 | WP_019574461.1 | -

Subsystem: Central Metabolism